Succinyl-CoA degradation in Dissostichus mawsoni

Class: Ketone metabolism. Proteins placed by automatic annotation (unreviewed entries).

Sub-pathway: acetoacetyl-CoA from succinyl-CoA
Step 1 of 1: 3-oxoacid CoA-transferase (EC 2.8.3.5). Genes: F7725_012992 (A0A7J5YPA1)
  a 3-oxo acid + succinyl-CoA = a 3-oxoacyl-CoA + succinate [RHEA:24564]
